Organism: Rattus norvegicus (translated from human by orthology)
Evidence: text mining, prediction, high-throughput screens or automatic expansion of pathway diagrams; not curated as such by hand

Text-mined or predicted regulation:
- Transcription factors without a cited paper, each regulates transcription of [this gene product]: A0A8I5ZMQ8, Fos, Gata2, Hnf4a, Mitf, Tfap2c [PAZAR, DoRothEA confidence D]; Ets1 [ARACNe-GTEx, PAZAR, DoRothEA confidence D]; Nrf1 [ENCODE-proximal]

Target: Peli1
Identifier: A6JQ36